# APOE
Organism: Homo sapiens

Predicted complexes listed under this subunit:
1. APOE, MMRN1 [hu.MAP3]
2. APOE, FIMP1 [hu.MAP3]
3. APOE, MMRN1, FIMP1 [hu.MAP3]
4. APOE, TRAM2, TTYH2, MANSC1 [hu.MAP2]
5. APOE, MMP3, MMRN1, MMEL1, TIGD7 [hu.MAP3]